A KEGG organism pathway
Organism: Nguyenibacter sp. L1 (Prokaryotes > Bacteria > Alphaproteobacteria > Nguyenibacter)
Derived from the reference map by orthology, which does not show that the pathway is active here.

## Reactions
  2-Hydroxy-2,4-pentadienoate => 4-Hydroxy-2-oxopentanoate. 2-Hydroxy-2,4-pentadienoate + H2O <=> 4-Hydroxy-2-oxopentanoate (R02601, EC 4.2.1.80). Catalysed by 2-keto-4-pentenoate hydratase: QN315_11275.
  2-Hydroxy-5-methyl-cis,cis-muconate <=> 2-Oxo-5-methyl-cis-muconate (R05389, EC 5.3.2.6). Catalysed by 4-oxalocrotonate tautomerase: QN315_07210.

Name of this pathway: Xylene degradation - Nguyenibacter sp. L1
KEGG pathway ngu00622
Class: Metabolism > Xenobiotics biodegradation and metabolism
